# Gc
Organism: Rattus norvegicus (translated from human by orthology)
Evidence: text mining, prediction, high-throughput screens or automatic expansion of pathway diagrams; not curated as such by hand
Identifier: A0A8I5ZW66

Text-mined or predicted regulation:
- Sp1 (Transcription factor Sp1) induces transcription of Gc [ExTRI; PMID 12052832, 17312152, 19244234, 23137637, 24382322, 9493965, 9632663]
- Sp3 induces transcription of Gc [ExTRI; PMID 11908639, 17312152, 9045653, 9632663]
- A0A0G2JSI8 induces transcription of Gc [ExTRI; PMID 16964290]
- A6HC66 induces transcription of Gc [ExTRI; PMID 20547241]
- Jun (Transcription factor Jun) induces transcription of Gc [ExTRI; PMID 12941897]
- Klf5 induces transcription of Gc [ExTRI; PMID 11908639]
- Nfatc3 (Nuclear factor of activated T-cells, cytoplasmic 3) induces transcription of Gc [ExTRI; PMID 19592461]
- Nr4a1 (Nuclear receptor subfamily 4 group A member 1) induces transcription of Gc [ExTRI; PMID 17043312]
- Rela induces transcription of Gc [ExTRI; PMID 10760263]
- Tbp induces transcription of Gc [ExTRI; PMID 18216093]
- Wt1 induces transcription of Gc [ExTRI; PMID 17127464]
- Transcription factors without a cited paper, each regulates transcription of Gc: A0A8I5ZMQ8, A6IHU9, Prdm14 [PAZAR, DoRothEA confidence D]; Foxa1 [HOCOMOCO, PAZAR, DoRothEA confidence C]; Myc [RegNetwork, TRED, DoRothEA confidence D]; Onecut1 [ReMap, DoRothEA confidence D]